Organism: Quercus lobata
Source: ValleyoakCyc enzyme list, placed on PMN pathways by enzyme name (computationally predicted pathway/genome database)

Reactions in order:
1. a tRNAGln + L-glutamate + ATP => an L-glutamyl-[tRNAGln] + AMP + diphosphate (EC 6.1.1.24)
   no enzyme is linked to this step in the database
2. ATP + an L-glutamyl-[tRNAGln] => a 5-phosphooxy-L-glutamyl-[tRNAGln] + ADP
   no enzyme is linked to this step in the database
3. L-glutamine + H2O => L-glutamate + ammonia + H+ (EC 3.5.1.38, 3.5.1.2)
   enzyme: glutaminase, encoded by QL01P022418
4. a 5-phosphooxy-L-glutamyl-[tRNAGln] + ammonium => an L-glutaminyl-[tRNAGln] + phosphate + H+
   no enzyme is linked to this step in the database
   follows step 2

Genes (1): PDX2

This is the pathway glutaminyl-tRNAgln biosynthesis via transamidation

Identifier: PWY-5921
Pathway class: Aminoacyl-tRNA Charging
Linked pathways: L-glutamate -> L-glutamate Biosynthesis
Evidence in the reference record: computational

Summary (from the reference record of this pathway):
The production of glutaminyl-tRNA-gln can occur in two different ways. In Gram-negative bacteria and in the cytosol of eukaryotic cells, there are separate tRNA synthetases for charging tRNAgln with L-glutamine and tRNAGlu with L-glutamate (see tRNA charging). However, Gram-positive bacteria (such as Bacillus subtilis), archaea and the chloroplasts and mitochondria of eukaryotic cells lack a synthetase for charging tRNAgln with L-glutamine (although in some protists and fungi, it is imported from the cytosol into mitochondria). This results in a misacylation of tRNAgln with L-glutamate by a nondiscriminating glutamyl-tRNAGlx synthetase. A second enzyme, glutamyl-tRNAGln amidotransferase, is used to transamidate the misacylated glutamyl-tRNA(gln) to glutaminyl-tRNA-gln. In [PMID 9342321] and in [PMID 18441100]). Other tRNA-dependent amino acid transformations have been reported for asparaginyl-tRNA, selenocysteinyl-tRNA and formylmethionyl-tRNA (reviewed in [PMID 9048478]).
